Organism: Carnobacterium divergens DSM 20623. Proteins placed by automatic annotation (unreviewed entries).

Sub-pathway: FAD from FMN
Step 1 of 1: FAD synthase (EC 2.7.7.2); riboflavin kinase (EC 2.7.1.26). Genes: IV74_GL001767 (A0A0R2HX15)
  FMN + ATP + H(+) = FAD + diphosphate [RHEA:17237]
  riboflavin + ATP = FMN + ADP + H(+) [RHEA:14357]

Pathway: FAD biosynthesis (cofactor biosynthesis) in Carnobacterium divergens DSM 20623.
